Methylglyoxal Metabolism in Roseivirga spongicola UST030701 084
Subsystem of EMBL GEMs Roseivirga spongicola UST030701 084, a genome-scale metabolic model of Roseivirga spongicola UST030701 084. It holds 4 reactions and 4 genes.
The model file names no subsystems; reactions are grouped by the subsystem or pathway that their identifiers have in BiGG, VMH, KEGG or MetaCyc, so a group may be only a fragment of its pathway.

reaction | equation | compartment | EC | gene rule | PMID
MGSA: Methylglyoxal synthase | Dihydroxyacetone phosphate => Methylglyoxal + Phosphate | cytosol | 4.2.3.3 | none (spontaneous) | -
ALR2: Aldose reductase (methylglyoxal) | H+ + Methylglyoxal + Nicotinamide adenine dinucleotide phosphate - reduced => Acetol + Nicotinamide adenine dinucleotide phosphate | cytosol | 1.1.1.- | WP_068219847.1 or WP_068224767.1 | -
LGTHL: Lactoylglutathione lyase | Reduced glutathione + Methylglyoxal => (R)-S-Lactoylglutathione | cytosol | 4.4.1.5 | WP_068223409.1 | -
GLYOX: Hydroxyacylglutathione hydrolase | H2O + (R)-S-Lactoylglutathione => Reduced glutathione + H+ + D-Lactate | cytosol | 3.1.2.6 | WP_068224966.1 | -

Genes: WP_068219847.1, WP_068224767.1, WP_068224966.1, WP_068223409.1